Purine metabolism and related disorders
Organism: Bos taurus. WikiPathways WP4224.
This pathway was inferred from Homo sapiens pathway WP4224.gpml (WP4224_r140400) with a 92.0% conversion rate.
Classified as: disease pathway; purine metabolic pathway; adenylosuccinase lyase deficiency; Lesch-Nyhan syndrome; inborn error of purine-pyrimidine metabolism pathway; adenine phosphoribosyltransferase deficiency; xanthinuria type II pathway; mitochondrial DNA depletion syndrome 3; purine nucleoside phosphorylase deficiency pathway; adenosine deaminase deficiency; adenosine monophosphate deaminase deficiency pathway; Lesch-Nyhan syndrome pathway

Overview of purine metabolism and related diseases. Disorders resulting from an enzyme defect are highlighted in pink, metabolic markers are highlighted in red. Arrows indicate the directionality of chemical conversions.

On the right, the biosynthesis of IMP is depicted in more detail (adapted from: https://en.wikipedia.org/wiki/Purine_metabolism).
The color scheme for this part of the pathway is as follows: enzymes (black), coenzymes (light orange), regular substrates/metabolites (blue), additional substrates (dark green), metal ions(turquoise), inorganic molecules (light purple).

This pathway was inspired by Ed. 5, Chapter 13 from the book of Blau (Ed. 4 Chapter 41) (ISBN 9783030677268). A similar version without the disorders and with biomarkers visualised with arrows can be found here.

Proteins on this pathway have targeted assays available vH₂Oia the CPTAC Assay Portal

How the pathway is wired:
- [MOCO biosynthesis] leads to Moco (inactive)
- Moco (inactive) is converted to Moco (active) (catalysed by MOCOS; linked disease: Xanthinuria, type II; Rhea 42637; PMID 23539623)
- Moco (active) binds Moco:XDH complex
- Moco (active) binds Moco:AOX1 complex
- auglurant inhibits GRM5 (negative allosteric modulator; PMID 28939686)
- auglurant is converted to 6-oxopyrimidine (M1) (catalysed by Moco:XDH complex, Moco:AOX1 complex; Oxidation; PMID 28939686)
- [Methionine metabolism and disorders] leads to Methionine
- Ribose-5-P is converted to PRPP + Phosphoribosylpyrophosphate synthetase superactivity (catalysed by PRPS1, PRPPs; linked disease: Phosphoribosylpyrophosphate synthetase 1 defects)
- PRPP leads to 5-PRA (dashed line)
- PRPP is converted to SAICARP (dashed line)
- 5-PRA + (ATP, Gln) + Mg²⁺ is converted to GAR + (ADP, P(i)) (catalysed by GART; Rhea 17454; This reaction will be updated by Rhea end of July)
- GAR + N(10)-formyl-THF is converted to FGAR + THF (catalysed by GART; Rhea 15054)
- FGAR + (ATP, Gln, H₂O) + Mg²⁺ is converted to FGAM + (ADP, Glu, P(i)) (catalysed by PFAS; Rhea 17130)
- FGAM + ATP + Mg²⁺ is converted to AIR + (ADP, P(i)) (catalysed by GART; Rhea 23032)
- AIR + (ATP, HCO3 -) + Mg²⁺ is converted to CAIR + (ADP, P(i)) (catalysed by PAICS; Rhea 10794)
- CAIR is converted to AIR (Rhea 10793)
- CAIR + (ATP, Asp) + Mg²⁺ is converted to SACAIR + (ADP, P(i)) (catalysed by PAICS; Rhea 22629)
- SACAIR is converted to CAIR (Rhea 22630)
- SACAIR is converted to AICARP + Fumarate (catalysed by ADSL; Rhea 23921)
- AICARP leads to AICARP (dashed line)
- AICARP is converted to AICA-riboside
- AICARP is converted to FAICARP (catalysed by ATIC; linked disease: AICAr transformylase/ IMP cyclohydrolase deficiency; Rhea 22193)
- FAICARP is converted to IMP (catalysed by ATIC; linked disease: AICAr transformylase/ IMP cyclohydrolase deficiency; Rhea 18447)
- IMP is converted to S-AMP (catalysed by ADSS2; Rhea 15754)
- IMP is converted to XMP (catalysed by IMPDH1; linked disease: IMP dehydrogenase deficiency; Rhea 11709)
- IMP is converted to Inosine (Rhea 27719)
- S-AMP is converted to Succinyladenosine
- S-AMP is converted to AMP (catalysed by ADSL; linked disease: Adenyl- succinate lyase deficiency; Rhea 16854)
- AMP is converted to ADP (Rhea 11462)
- AMP is converted to IMP (catalysed by AMPD1; linked disease: AMP deaminase deficiency; Rhea 14778)
- AMP is converted to Adenosine (Rhea 29376)
- ADP is converted to ATP (Rhea 30657)
- ADP is converted to dADP (catalysed by RR, RRM2B; linked disease: Mitochondrial ribonucleotide reductase subunit 2 deficiency; Rhea 28036)
- ATP + Methionine is converted to SAM (catalysed by MAT2A; Rhea 21081)
- dADP is converted to dATP (Rhea 27675)
- dADP is converted to dAMP (Rhea 23102)
- dAMP is converted to 2'-Deoxyadenosine (Rhea 29372)
- 2'-Deoxyadenosine is converted to Adenine + 2'-deoxyinosine (catalysed by PNP; Rhea 27743)
- Adenine is converted to AMP (catalysed by APRT; linked disease: Adenine phospho- ribosyltransferase deficiency; Rhea 16611)
- Adenine is converted to 2,8-Dihydroxyadenine (catalysed by XDH)
- Adenosine is converted to Inosine (catalysed by ADA; linked disease: Adenosine deaminase deficiency; Rhea 24409)
- Adenosine is converted to Adenine (catalysed by PNP; linked disease: Purine nucleoside phosphorylase deficiency; Rhea 18670)
- Inosine is converted to Hypoxanthine (catalysed by PNP; linked disease: Purine nucleoside phosphorylase deficiency; Rhea 16658)
- Hypoxanthine is converted to IMP (catalysed by HPRT1; linked disease: Lesch-Nyhan Syndrome, Kelley-Seegmiller syndrome; Rhea 17975)
- Hypoxanthine is converted to Xanthine (catalysed by XDH; linked disease: Xanthinuria, Type I; Rhea 24671)
- Xanthine is converted to Urate (catalysed by XDH; linked disease: Xanthinuria, Type I; Rhea 16670)
- XMP is converted to GMP (Rhea 18302)
- XMP is converted to Xanthosine (Rhea 28531)
- GMP is converted to GDP (Rhea 20781)
- GMP is converted to Guanosine (Rhea 27715)
- GDP is converted to GTP (Rhea 29865)
- GDP is converted to dGDP (catalysed by RR; Rhea 28032)
- dGDP is converted to dGTP (Rhea 27691)
- dGDP is converted to dGMP (Rhea 12699)
- dGMP is converted to 2-Deoxyguanosine (Rhea 19203)
- 2-Deoxyguanosine is converted to dGMP (catalysed by DGUOK; linked disease: Deoxyguanosine kinase deficiency; Rhea 19202)
- 2-Deoxyguanosine is converted to Guanine (catalysed by PNP; linked disease: Purine nucleoside phosphorylase deficiency; Rhea 27739)
- Guanine is converted to GMP (catalysed by HPRT1; linked disease: Lesch-Nyhan syndrome; LNS; Rhea 25426)
- Guanine is converted to Xanthine (Rhea 14666)
- Guanosine is converted to Guanine (catalysed by PNP; linked disease: Purine nucleoside phosphorylase deficiency; Rhea 13234)
- Xanthosine is converted to Xanthine (catalysed by PNP; linked disease: Purine nucleoside phosphorylase deficiency; Rhea 27639)
- SAICARP is converted to SAICA-riboside
- SAICARP is converted to AICARP (catalysed by ADSL; linked disease: Adenyl- succinate lyase deficiency; Rhea 23921)
- Glu stimulates GRM5 (Activation of receptor by L-Glu)
- PRPP + (Gln, H₂O) + Mg²⁺ is converted to 5-PRA + (Glu, P(i)) (catalysed by PPAT; Rhea 14907)
- Mercaptopurine + SAM is converted to 6-methylthiopurine (catalysed by TPMT; linked disease: Thiopurine S-methyltransferase deficiency; Rhea 12610)
- RRM2B leads to RR (dashed line)
- ITP is converted to IMP (catalysed by ITPA; linked disease: Inosine triphosphatase deficiency; Rhea 29400)
- 2'-deoxyinosine is converted to Hypoxanthine (catalysed by PNP; linked disease: Purine nucleoside phosphorylase deficiency; Rhea 27751)

Members (23): MOCOS, AOX1, APRT, RRM2B, ATIC, ADA, ADSL, GRM5, MAT2A, PRPS1, ADSS2, IMPDH1, HPRT1, DGUOK, AMPD1, PNP, ITPA, PPAT, TPMT, XDH, GART, PFAS, PAICS

Compounds: Moco (CHEBI:82685), PRPP (CHEBI:17111), ATP (CHEBI:30616), XMP (CHEBI:57464), Methionine (CHEBI:57844), SAICARP (CHEBI:58443), Mg²⁺ (Wikidata Q26987404), AICA-riboside (CHEBI:28498), 6-oxopyrimidine (M1) (InChIKey ORGWVAZZJZJVPV-UHFFFAOYSA-N), 5-PRA (CHEBI:58681), AMP (CHEBI:456215), Xanthosine (CHEBI:18107), 2'-Deoxyadenosine (CHEBI:17256), Inosine (CHEBI:17596), GDP (CHEBI:58189), Ribose-5-P (CHEBI:52742), 6-methylthiopurine (CHEBI:28279), SAICA-riboside (CHEBI:18319), dGDP (CHEBI:58595), Succinyladenosine (CHEBI:71169), dATP (CHEBI:61404), ATP (Wikidata Q80863), AICARP (CHEBI:58475), 2,8-Dihydroxyadenine (Wikidata Q4596812), dADP (CHEBI:57667), Adenosine (CHEBI:16335), dAMP (CHEBI:58245), Gln (Wikidata Q181619), ITP (CHEBI:61402), Hypoxanthine (CHEBI:17368), Guanosine (CHEBI:16750), auglurant (InChIKey RBAHIIPVJVMACF-UHFFFAOYSA-N), SAM (CHEBI:59789), S-AMP (CHEBI:57567), H₂O (CHEBI:15377), Xanthine (CHEBI:17712), ADP (CHEBI:456216), GTP (CHEBI:37565), dGTP (CHEBI:16497), Mercaptopurine (CHEBI:50667), Urate (CHEBI:17775), Moco (inactive) (CHEBI:171302), Adenine (CHEBI:16708), Guanine (CHEBI:16235), dGMP (CHEBI:57673), FAICARP (CHEBI:58467), 2-Deoxyguanosine (CHEBI:17172), GMP (CHEBI:58115), 2'-deoxyinosine (CHEBI:28997), IMP (CHEBI:58053), PRPP (CHEBI:58017), GAR (CHEBI:58457), FGAR (CHEBI:58426), FGAM (CHEBI:58478), AIR (CHEBI:137981), CAIR (CHEBI:77657), SACAIR (CHEBI:58443), ADP (Wikidata Q185253), Glu (CHEBI:16015), P(i) (Wikidata Q177811), N(10)-formyl-THF (Wikidata Q27098160), THF (Wikidata Q168453), HCO3 - (Wikidata Q409202), Asp (Wikidata Q178450), Fumarate (Wikidata Q139857), Moco (active) (CHEBI:82685)

Linked pathways: MOCO biosynthesis; Methionine metabolism and disorders
Diagram labels: Example reaction with AO and XO involved (related to exogeneous metabolism); Example reaction of thiopurine metabolism (related to exogeneous metabolism); 8 steps involved (see right for details); Subunit of
Notes on components:
- Moco: molybdenum, cofactor for XDH and ADO enzymes
- AOX1: Aldehyde oxidase (AO) is a metabolizing enzyme, located in the cytosolic compartment of tissues in many organisms. AO catalyzes the oxidation of aldehydes into carboxylic acid, and in addition, catalyzes the hydrozylation of some heterocycles.[1] It can also catalyze the oxidation of both cytochrome P450 (CYP450) and monoamine oxidase (MAO) intermediate products. AO plays a very important role in the metabolization of numerous drugs.
- AOX1: "Aldehyde oxidase (AO) and xanthine oxidase (XO) belong to a family of molybdo-flavoenzymes that catalyze the oxidation of nitrogen-containing aromatic heterocycles." [PMID:28939686]
- 6-oxopyrimidine (M1): Oxidize version of auglurant, N-(5-fluoropyridin-2-yl)-6-methyl-4-((6-oxo)1,6-dihydropyrimidin-5-yloxy)picolinamide, aka VU0652922; structure drawn based on Fig. 1 [PMID:28939686]
- 5-PRA: ChEBI for 5-phospho-β-D-ribosylamine that is used in the conversion from 5-PRA to GAR. The ChEBI for 5-PRA in the conversion from PRPP to 5-PRA is 58089 (5-phospho-D-ribosylamine)
- ADA: aka Adenosine deaminase
- GRM5: Metabotropic glutamate receptor 5
- ITP: is a nucleoside triphosphate(4−)
- ADSS2: Adenylosuccinate synthetase isozyme 2
- auglurant: VU0424238 (VU238, auglurant) aka N-(5-fluoropyridin-2-yl)-6-methyl-4-(pyrimidin-5-yloxy)picolinamide
- SAM: aka S-adenosyl-L-methionine
- S-AMP: succinyladenosine monophosphate
- H₂O: Inorganic molecules
- Moco (inactive): "In addition to the dithiolene sulfurs of the pterin moiety and two oxo groups, the molybdenum atom of Moco needs the addition of a terminal inorganic sulfur to provide enzyme activity to these enzymes (55). This final step is catalyzed by the Moco sulfurase protein (ABA3 in plants and HMCS in humans) " [PMID:23539623]. HMCS is an alternative name for MOCOS (in UniProt, https://www.uniprot.org/uniprotkb/Q96EN8/entry)
- RR: ribonucleotide reductase
- GAR: ChEBI identifier will be replaced and updated by RHEA end of July
- P(i): Inorganic molecules
- HCO3 -: Inorganic molecules
- XDH: aka Xanthine oxidase; "Aldehyde oxidase (AO) and xanthine oxidase (XO) belong to a family of molybdo-flavoenzymes that catalyze the oxidation of nitrogen-containing aromatic heterocycles." [PMID:28939686]
- Moco (active): "In addition to the dithiolene sulfurs of the pterin moiety and two oxo groups, the molybdenum atom of Moco needs the addition of a terminal inorganic sulfur to provide enzyme activity to these enzymes (55). This final step is catalyzed by the Moco sulfurase protein (ABA3 in plants and HMCS in humans) " [PMID:23539623]. HMCS is an alternative name for MOCOS (in UniProt, https://www.uniprot.org/uniprotkb/Q96EN8/entry)
Literature for components:
- 6-oxopyrimidine (M1): PMID 28939686
- auglurant: PMID 28939686
References:
- Blau, N. et al. (2014) 'Physician's Guide to the Diagnosis, Treatment, and Follow-Up of Inherited Metabolic Diseases, Chapter 41 ISBN 978-3-642-40337-8,. PMID 9783642403361
- R. Mendel (2013) The Molybdenum Cofactor J. Biol. Chem.. PMID 23539623
- Su, H et al. (2014) Chapter 5 Combined Immune Deficiencies https://doi.org/10.1016/B978-0-12-405546-9.00005-4. DOI 10.1016/B978-0-12-405546-9.00005-4
- Crouch RD et al. (2017) Species-Specific Involvement of Aldehyde Oxidase and Xanthine Oxidase in the Metabolism of the Pyrimidine-Containing mGlu5-Negative Allosteric Modulator VU0424238 (Auglurant). Drug Metab Dispos. PMID 28939686